# Amino acid metabolism > biosynthesis > aspartate family > aspartate-derived amino acids > methionine > S-methylmethionine cycle > homocysteine S-methyltransferase

Organism: Dioscorea dumetorum
Source: MapMan bin assignment (PLAZA 5.0)

Genes assigned to this bin (3):
- DDU066G0019
- DDU049G0104
- DDU693G0451

Identifier: 4.1.2.2.6.3.1
Parent bin: Amino acid metabolism > biosynthesis > aspartate family > aspartate-derived amino acids > methionine > S-methylmethionine cycle
